Ribosome - Staphylococcus warneri
KEGG pathway swa03010
Organism: Staphylococcus warneri (Prokaryotes > Bacteria > Bacilli > Staphylococcus)
Projected from a reference pathway through KEGG orthologs, so not all of it need apply to this organism.
Class: Genetic Information Processing > Translation

Genes:
  A284_r11914: 16S ribosomal RNA [K01977]
  A284_r11916: 16S ribosomal RNA [K01977]
  A284_r11918: 16S ribosomal RNA [K01977]
  A284_r11920: 16S ribosomal RNA [K01977]
  A284_r11922: 16S ribosomal RNA [K01977]
  A284_r11924: 23S ribosomal RNA [K01980]
  A284_r11926: 23S ribosomal RNA [K01980]
  A284_r11928: 23S ribosomal RNA [K01980]
  A284_r11930: 23S ribosomal RNA [K01980]
  A284_r11932: 23S ribosomal RNA [K01980]
  A284_r11902: 5S ribosomal RNA [K01985]
  A284_r11904: 5S ribosomal RNA [K01985]
  A284_r11906: 5S ribosomal RNA [K01985]
  A284_r11908: 5S ribosomal RNA [K01985]
  A284_r11910: 5S ribosomal RNA [K01985]
  A284_r11912: 5S ribosomal RNA [K01985]
  rpsA (A284_06300): 30S ribosomal protein S1 [K02945]
  rpsB (A284_07340): 30S ribosomal protein S2 [K02967]
  rpsC (A284_03345): 30S ribosomal protein S3 [K02982]
  rpsD (A284_05200): 30S ribosomal protein S4 [K02986]
  rpsE (A284_03400): 30S ribosomal protein S5 [K02988]
  rpsF (A284_11385): 30S ribosomal protein S6 [K02990]
  A284_10615: 30S ribosomal protein S7 [K02992]
  rpsH (A284_03385): 30S ribosomal protein S8 [K02994]
  rpsI (A284_03480): 30S ribosomal protein S9 [K02996]
  rpsJ (A284_03310): 30S ribosomal protein S10 [K02946]
  A284_03440: 30S ribosomal protein S11 [K02948]
  rpsL (A284_10620): 30S ribosomal protein S12 [K02950]
  rpsM (A284_03435): 30S ribosomal protein S13 [K02952]
  rpsN (A284_03380): 30S ribosomal protein S14 [K02954]
  rpsN (A284_06950): 30S ribosomal protein S14 [K02954]
  rpsO (A284_07255): 30S ribosomal protein S15 [K02956]
  rpsP (A284_07425): 30S ribosomal protein S16 [K02959]
  rpsQ (A284_03360): 30S ribosomal protein S17 [K02961]
  rpsR (A284_11375): 30S ribosomal protein S18 [K02963]
  rpsS (A284_03335): 30S ribosomal protein S19 [K02965]
  rpsT (A284_05790): 30S ribosomal protein S20 [K02968]
  rpsU (A284_05840): 30S ribosomal protein S21 [K02970]
  rplA (A284_10655): 50S ribosomal protein L1 [K02863]
  rplB (A284_03330): 50S ribosomal protein L2 [K02886]
  rplC (A284_03315): 50S ribosomal protein L3 [K02906]
  rplD (A284_03320): 50S ribosomal protein L4 [K02926]
  rplE (A284_03375): 50S ribosomal protein L5 [K02931]
  rplF (A284_03390): 50S ribosomal protein L6 [K02933]
  A284_10625: putative ribosomal protein L7Ae-like protein [K07590]
  rplI (A284_00080): 50S ribosomal protein L9 [K02939]
  rplJ (A284_10650): 50S ribosomal protein L10 [K02864]
  rplK (A284_10660): 50S ribosomal protein L11 [K02867]
  rplL (A284_10645): 50S ribosomal protein L7/L12 [K02935]
  rplM (A284_03475): 50S ribosomal protein L13 [K02871]
  rplN (A284_03365): 50S ribosomal protein L14 [K02874]
  rplO (A284_03410): 50S ribosomal protein L15 [K02876]
  rplP (A284_03350): 50S ribosomal protein L16 [K02878]
  rplQ (A284_03450): 50S ribosomal protein L17 [K02879]
  rplR (A284_03395): 50S ribosomal protein L18 [K02881]
  rplS (A284_07410): 50S ribosomal protein L19 [K02884]
  rplT (A284_05390): 50S ribosomal protein L20 [K02887]
  rplU (A284_05510): 50S ribosomal protein L21 [K02888]
  rplV (A284_03340): 50S ribosomal protein L22 [K02890]
  rplW (A284_03325): 50S ribosomal protein L23 [K02892]
  rplX (A284_03370): 50S ribosomal protein L24 [K02895]
  A284_10845: 50S ribosomal protein L25/general stress protein Ctc [K02897]
  rpmA (A284_05520): 50S ribosomal protein L27 [K02899]
  rpmB (A284_07495): 50S ribosomal protein L28 [K02902]
  A284_03355: 50S ribosomal protein L29 [K02904]
  rpmD (A284_03405): 50S ribosomal protein L30 [K02907]
  rpmE2 (A284_03865): 50S ribosomal protein L31 type B [K02909]
  rpmF (A284_08190): 50S ribosomal protein L32 [K02911]
  A284_05960: 50S ribosomal protein L33 [K02913]
  rpmG (A284_06955): 50S ribosomal protein L33 [K02913]
  rpmG (A284_10675): 50S ribosomal protein L33 [K02913]
  rpmH (A284_11775): 50S ribosomal protein L34 [K02914]
  rpmI (A284_05385): 50S ribosomal protein L35 [K02916]
  rpmJ (A284_03430): 50S ribosomal protein L36 [K02919]
